Purine metabolism in Burkholderia phenoliruptrix BR3459a
Subsystem of Path2Models BMID000000142767, a genome-scale metabolic model of Burkholderia phenoliruptrix BR3459a. It holds 85 reactions and 82 genes.
The model assigns no subsystems; reactions are grouped by the KEGG pathway of their KEGG reaction, so a group may be only a fragment of its pathway. Arrows are two-way because the pipeline did not curate directions.

1. ATP:pyruvate 2-O-phosphotransferase, EC 2.7.1.40
   pyruvate + ATP ⇌ H(+) + ADP + phosphoenolpyruvate  (intracellular)
   Genes: BUPH_03452 or BUPH_06434 or BUPH_02831 or BUPH_02717

2. GTP:pyruvate 2-O-phosphotransferase, EC 2.7.1.40
   H(+) + pyruvate + GTP ⇌ H(+) + GDP(2-) + phosphoenolpyruvate  (intracellular)
   Genes: BUPH_03452 or BUPH_06434 or BUPH_02831

3. 2'-Deoxyguanosine 5'-diphosphate:oxidized-thioredoxin 2'-oxidoreductase, EC 1.17.4.1
   thioredoxin + GDP(2-) ⇌ thioredoxin disulfide + H2O + dGDP  (intracellular)
   Genes: BUPH_03602 or BUPH_03604 or BUPH_06102

4. ATP:dGMP phosphotransferase, EC 2.7.4.12, 2.7.4.8
   dGDP + ADP ⇌ ATP + dGMP(2-)  (intracellular)
   Genes: BUPH_03281

5. 2'-Deoxyguanosine 5'-monophosphate phosphohydrolase, EC 3.1.3.2, 3.1.3.31, 3.1.3.5, 3.1.3.6, 3.6.1.11
   H2O + dGMP(2-) ⇌ 2'-deoxyguanosine + phosphate  (intracellular)
   Genes: BUPH_02272 or BUPH_04246

6. dGTP triphosphohydrolase, EC 3.1.5.1
   H2O + dGTP(3-) ⇌ H(+) + triphosphate(4-) + 2'-deoxyguanosine  (intracellular)
   Genes: BUPH_06325

7. ATP:deoxyguanosine 5'-phosphotransferase, EC 2.7.1.113, 2.7.1.74
   H(+) + dGMP(2-) + ADP ⇌ ATP + 2'-deoxyguanosine  (intracellular)
   Genes: BUPH_02272 or BUPH_04246

8. 2'-Deoxyguanosine 5'-triphosphate diphosphohydrolase, EC 3.5.4.25, 3.6.1.-, 3.6.1.19, 3.6.1.23, 3.6.1.55, 3.6.1.56
   H2O + dGTP(3-) ⇌ H(+) + diphosphate(3-) + dGMP(2-)  (intracellular)
   Genes: BUPH_03284

9. 5-phosphoribosylamine:diphosphate phospho-alpha-D-ribosyltransferase (glutamate-amidating), EC 2.4.2.14
   H2O + L-glutamine zwitterion + 5-phosphoribosyl diphosphate ⇌ diphosphate(3-) + 5-phosphonato-D-ribosylaminium(1-) + L-glutamate  (intracellular)
   Genes: BUPH_01478

10. Xanthosine-5'-phosphate:L-glutamine amido-ligase (AMP-forming), EC 6.3.4.1, 6.3.5.2
   H2O + 5'-xanthylate(2-) + ATP + L-glutamine zwitterion ⇌ 2 H(+) + diphosphate(3-) + GMP(3-) + AMP + L-glutamate  (intracellular)
   Genes: BUPH_02708 or BUPH_03870

11. 5'-Phosphoribosylformylglycinamide:L-glutamine amido-ligase (ADP-forming), EC 6.3.5.3
   H2O + ATP + L-glutamine zwitterion + N(2)-formyl-N(1)-(5-phospho-D-ribosyl)glycinamide(2-) ⇌ H(+) + 2-(Formamido)-N1-(5-prime-phosphoribosyl)acetamidine + ADP + L-glutamate + phosphate  (intracellular)
   Genes: BUPH_02210

12. 2-(Formamido)-N1-(5-phosphoribosyl)acetamidine cyclo-ligase (ADP-forming), EC 6.3.3.1
   H(+) + ATP + 2-(Formamido)-N1-(5-prime-phosphoribosyl)acetamidine ⇌ H(+) + 5-amino-1-(5-phosphonato-D-ribosyl)imidazol-3-ium + ADP + phosphate  (intracellular)
   Genes: BUPH_04349

13. 5-amino-1-(5-phospho-D-ribosyl)imidazole:carbon-dioxide ligase (ADP-forming), EC 6.3.4.18
   2 H(+) + 5-carboxylatoamino-1-(5-O-phosphonato-D-ribosyl)imidazole(3-) + ADP + phosphate ⇌ ATP + 5-amino-1-(5-phosphonato-D-ribosyl)imidazol-3-ium + bicarbonate  (intracellular)
   Genes: BUPH_03447

14. Xanthosine-5'-phosphate:ammonia ligase (AMP-forming), EC 6.3.4.1, 6.3.5.2
   2 H(+) + diphosphate(3-) + GMP(3-) + AMP ⇌ NH4(+) + 5'-xanthylate(2-) + ATP  (intracellular)
   Genes: BUPH_02708 or BUPH_03870

15. Deoxyadenosine aminohydrolase, EC 3.5.4.17, 3.5.4.4
   H(+) + H2O + 2'-deoxyadenosine ⇌ NH4(+) + 2'-deoxyinosine  (intracellular)
   Genes: BUPH_02659 or BUPH_02671 or BUPH_03245

16. Adenosine aminohydrolase, EC 3.5.4.4
   H(+) + H2O + adenosine ⇌ NH4(+) + inosine  (intracellular)
   Genes: BUPH_02659 or BUPH_02671 or BUPH_03245

17. Inosine 5'-monophosphate phosphohydrolase, EC 3.1.3.1, 3.1.3.31, 3.1.3.5
   inosine + phosphate ⇌ IMP(2-) + H2O  (intracellular)
   Genes: BUPH_02272 or BUPH_04246

18. IMP:L-aspartate ligase (GDP-forming), EC 6.3.4.4
   H(+) + IMP(2-) + L-aspartate(1-) + GTP ⇌ 2 H(+) + GDP(2-) + N(6)-(1,2-dicarboxylatoethyl)-AMP(4-) + phosphate  (intracellular)
   Genes: BUPH_02818

19. N6-(1,2-dicarboxyethyl)AMP AMP-lyase (fumarate-forming), EC 4.3.2.2
   AMP + fumarate(2-) ⇌ N(6)-(1,2-dicarboxylatoethyl)-AMP(4-)  (intracellular)
   Genes: BUPH_03537

20. ATP:GMP phosphotransferase, EC 2.7.4.8
   H(+) + GMP(3-) + ATP ⇌ GDP(2-) + ADP  (intracellular)
   Genes: BUPH_03281

21. polyribonucleotide:phosphate guanylyltransferase, EC 2.7.7.8
   A 3'-phosphopolynucleotide + phosphate ⇌ GDP(2-) + A 3'-phosphopolynucleotide  (intracellular)
   Genes: BUPH_05163

22. polyribonucleotide:phosphate adenylyltransferase, EC 2.7.7.8
   A 3'-phosphopolynucleotide + phosphate ⇌ A 3'-phosphopolynucleotide + ADP  (intracellular)
   Genes: BUPH_05163

23. ATP:polynucleotide adenylyltransferase, EC 2.7.7.19, 2.7.7.48, 2.7.7.6
   ATP + A 3'-phosphopolynucleotide ⇌ diphosphate(3-) + A 3'-phosphopolynucleotide  (intracellular)
   Genes: BUPH_06346 or BUPH_06375 or BUPH_06376

24. GTP:RNA guanylyltransferase (DNA-directed), EC 2.7.7.48, 2.7.7.6
   A 3'-phosphopolynucleotide + GTP ⇌ diphosphate(3-) + A 3'-phosphopolynucleotide  (intracellular)
   Genes: BUPH_06346 or BUPH_06375 or BUPH_06376

25. Deoxyadenosine 5'-triphosphate:DNA deoxynucleotidyltransferase (DNA-directed), EC 2.7.7.7
   diphosphate(3-) + DNA ⇌ dATP + DNA  (intracellular)
   Genes: BUPH_01512 or BUPH_02190 or BUPH_02282 or BUPH_03087 or BUPH_03275 or BUPH_03550 or BUPH_03919 or BUPH_05224 or BUPH_05440

26. ATP:dADP phosphotransferase, EC 2.7.4.6
   ATP + dADP ⇌ dATP + ADP  (intracellular)
   Genes: BUPH_02831 or BUPH_03452 or BUPH_06434

27. dATP:pyruvate 2-O-phosphotransferase, EC 2.7.1.40
   pyruvate + dATP ⇌ H(+) + dADP + phosphoenolpyruvate  (intracellular)
   Genes: BUPH_03452 or BUPH_06434 or BUPH_02831

28. 2'-Deoxyadenosine 5'-diphosphate:oxidized-thioredoxin 2'-oxidoreductase, EC 1.17.4.1
   thioredoxin + ADP ⇌ thioredoxin disulfide + H2O + dADP  (intracellular)
   Genes: BUPH_03602 or BUPH_03604 or BUPH_06102

29. ATP:dAMP phosphotransferase, EC 2.7.4.11, 2.7.4.3
   dADP + ADP ⇌ ATP + dAMP  (intracellular)
   Genes: BUPH_03377

30. 2'-Deoxyadenosine 5'-monophosphate phosphohydrolase, EC 3.1.3.5
   H2O + dAMP ⇌ 2'-deoxyadenosine + phosphate  (intracellular)
   Genes: BUPH_02272 or BUPH_04246

31. ATP:deoxyadenosine 5'-phosphotransferase, EC 2.7.1.74, 2.7.1.76
   H(+) + dAMP + ADP ⇌ ATP + 2'-deoxyadenosine  (intracellular)
   Genes: BUPH_02272 or BUPH_04246

32. dGTP:pyruvate 2-O-phosphotransferase, EC 2.7.1.40
   pyruvate + dGTP(3-) ⇌ H(+) + dGDP + phosphoenolpyruvate  (intracellular)
   Genes: BUPH_03452 or BUPH_06434 or BUPH_02831

33. ATP:dGDP phosphotransferase, EC 2.7.4.6
   H(+) + ATP + dGDP ⇌ dGTP(3-) + ADP  (intracellular)
   Genes: BUPH_02831 or BUPH_03452 or BUPH_06434

34. Deoxyguanosine 5'-triphosphate:DNA deoxynucleotidyltransferase (DNA-directed), EC 2.7.7.7
   diphosphate(3-) + DNA ⇌ dGTP(3-) + DNA  (intracellular)
   Genes: BUPH_01512 or BUPH_02190 or BUPH_02282 or BUPH_03087 or BUPH_03275 or BUPH_03550 or BUPH_03919 or BUPH_05224 or BUPH_05440

35. AMP:diphosphate phospho-D-ribosyltransferase, EC 2.4.2.7, 2.4.2.8
   adenine + 5-phosphoribosyl diphosphate ⇌ diphosphate(3-) + AMP  (intracellular)
   Genes: BUPH_04216

36. IMP:diphosphate phospho-D-ribosyltransferase, EC 2.4.2.8
   hypoxanthine + 5-phosphoribosyl diphosphate ⇌ diphosphate(3-) + IMP(2-)  (intracellular)
   Genes: BUPH_03609

37. IMP:NAD+ oxidoreductase, EC 1.1.1.205
   H(+) + NADH(2-) + 5'-xanthylate(2-) ⇌ IMP(2-) + H2O + NAD(+)  (intracellular)
   Genes: BUPH_02710

38. Inosine 5'-triphosphate pyrophosphohydrolase, EC 3.6.1.-, 3.6.1.19, 3.6.1.8
   H2O + ITP(3-) ⇌ H(+) + diphosphate(3-) + IMP(2-)  (intracellular)
   Genes: BUPH_03284

39. IMP 1,2-hydrolase (decyclizing), EC 2.1.2.3, 3.5.4.10
   IMP(2-) + H2O ⇌ 5-formamido-1-(5-phospho-D-ribosyl)imidazole-4-carboxamide(2-)  (intracellular)
   Genes: BUPH_03513

40. 10-Formyltetrahydrofolate:5'-phosphoribosyl-5-amino-4-imidazolecarboxamide formyltransferase, EC 2.1.2.3
   10-formyltetrahydrofolate(2-) + 5-amino-1-(5-phospho-D-ribosyl)imidazole-4-carboxamide(2-) ⇌ 5-formamido-1-(5-phospho-D-ribosyl)imidazole-4-carboxamide(2-) + (6S)-5,6,7,8-tetrahydrofolate  (intracellular)
   Genes: BUPH_03513 or BUPH_03340 or BUPH_05232

41. 5-formaminoimidazole-4-carboxamide-1-beta-D-ribofuranosyl 5'-monophosphate synthetase, EC 6.3.4.-
   ATP + 5-amino-1-(5-phospho-D-ribosyl)imidazole-4-carboxamide(2-) + formate ⇌ 5-formamido-1-(5-phospho-D-ribosyl)imidazole-4-carboxamide(2-) + ADP + phosphate  (intracellular)
   Genes: BUPH_03513

42. 10-Formyltetrahydrofolate:5'-phosphoribosylglycinamide formyltransferase, EC 2.1.2.2
   H(+) + N(2)-formyl-N(1)-(5-phospho-D-ribosyl)glycinamide(2-) + (6S)-5,6,7,8-tetrahydrofolate ⇌ 10-formyltetrahydrofolate(2-) + N(1)-(5-phospho-D-ribosyl)glycinamide(1-)  (intracellular)
   Genes: BUPH_03340 or BUPH_05232 or BUPH_03513

43. 5-Phospho-D-ribosylamine:glycine ligase (ADP-forming), EC 6.3.4.13
   H(+) + N(1)-(5-phospho-D-ribosyl)glycinamide(1-) + ADP + phosphate ⇌ glycine + ATP + 5-phosphonato-D-ribosylaminium(1-)  (intracellular)
   Genes: BUPH_05202

44. 5'-Inosinate phosphoribohydrolase, EC 3.2.2.12
   hypoxanthine + D-ribose 5-phosphate ⇌ IMP(2-) + H2O  (intracellular)
   Genes: BUPH_03609

45. XMP:pyrophosphate phosphoribosyltransferase, EC 2.4.2.22, 2.4.2.8
   9H-xanthine + 5-phosphoribosyl diphosphate ⇌ diphosphate(3-) + 5'-xanthylate(2-)  (intracellular)
   Genes: BUPH_03609

46. GMP:diphosphate 5-phospho-alpha-D-ribosyltransferase, EC 2.4.2.22, 2.4.2.7, 2.4.2.8
   guanine + 5-phosphoribosyl diphosphate ⇌ diphosphate(3-) + GMP(3-)  (intracellular)
   Genes: BUPH_03609 or BUPH_04216

47. Guanosine 5'-monophosphate phosphohydrolase, EC 3.1.3.1, 3.1.3.2, 3.1.3.25, 3.1.3.31, 3.1.3.5, 3.1.3.6, 3.6.1.11
   guanosine + phosphate ⇌ GMP(3-) + H2O  (intracellular)
   Genes: BUPH_02272 or BUPH_04246

48. GTP diphosphohydrolase (diphosphate-forming), EC 3.5.4.25, 3.6.1.19, 3.6.1.55, 3.6.1.8, 3.6.1.9
   H2O + GTP ⇌ H(+) + diphosphate(3-) + GMP(3-)  (intracellular)
   Genes: BUPH_03284

49. ATP:sulfate adenylyltransferase, EC 2.7.7.4
   H(+) + ATP + sulfate ⇌ diphosphate(3-) + adenosine 5'-phosphosulfate  (intracellular)
   Genes: BUPH_05447 or BUPH_05448

50. APS:ATP adenylyltransferase, EC 2.7.7.53
   P(1),P(4)-bis(5'-adenosyl) tetraphosphate(4-) + sulfate ⇌ adenosine 5'-phosphosulfate + ATP  (intracellular)
   Genes: BUPH_00512

51. ATP:adenylylsulfate 3'-phosphotransferase, EC 2.7.1.25
   H(+) + 3'-phosphoadenosine-5'-phosphosulfate + ADP ⇌ adenosine 5'-phosphosulfate + ATP  (intracellular)
   Genes: BUPH_04532 or BUPH_08421

52. XTP pyrophosphohydrolase, EC 3.6.1.-, 3.6.1.19
   H(+) + diphosphate(3-) + 5'-xanthylate(2-) ⇌ XTP(3-) + H2O  (intracellular)
   Genes: BUPH_03284

53. 2'-Deoxyinosine-5'-triphosphate pyrophosphohydrolase, EC 3.6.1.-, 3.6.1.19
   dITP + H2O ⇌ H(+) + diphosphate(3-) + dIMP  (intracellular)
   Genes: BUPH_03284

54. 1-(5'-Phosphoribosyl)-5-amino-4-imidazolecarboxamide:pyrophosphate phosphoribosyltransferase, EC 2.4.2.7
   5-phosphoribosyl diphosphate + 5-amino-4-imidazolecarboxyamide ⇌ diphosphate(3-) + 5-amino-1-(5-phospho-D-ribosyl)imidazole-4-carboxamide(2-)  (intracellular)
   Genes: BUPH_04216

55. 1-(5'-Phosphoribosyl)-5-amino-4-(N-succinocarboxamide)-imidazole AMP-lyase, EC 4.3.2.2
   (2S)-2-[5-amino-1-(5-O-phosphonato-beta-D-ribosyl)imidazole-4-carboxamido]succinate ⇌ 5-amino-1-(5-phospho-D-ribosyl)imidazole-4-carboxamide(2-) + fumarate(2-)  (intracellular)
   Genes: BUPH_03537

56. Xanthosine 5'-phosphate phosphohydrolase, EC 3.1.3.5
   H2O + 5'-xanthylate(2-) ⇌ xanthosine + phosphate  (intracellular)
   Genes: BUPH_02272 or BUPH_04246

57. hypoxanthine:NAD+ oxidoreductase, EC 1.1.1.204, 1.17.1.4
   H2O + hypoxanthine + NAD(+) ⇌ H(+) + NADH(2-) + 9H-xanthine  (intracellular)
   Genes: BUPH_00214 or BUPH_00215 or BUPH_00216 or BUPH_03242 or BUPH_03243 or BUPH_04385 or BUPH_04386 or BUPH_05870 or BUPH_05871 or BUPH_05872

58. xanthine:NAD+ oxidoreductase, EC 1.1.1.204, 1.17.1.4
   H(+) + NADH(2-) + 7,9-dihydro-1H-purine-2,6,8(3H)-trione ⇌ 9H-xanthine + H2O + NAD(+)  (intracellular)
   Genes: BUPH_00214 or BUPH_00215 or BUPH_00216 or BUPH_03242 or BUPH_03243 or BUPH_04385 or BUPH_04386 or BUPH_05870 or BUPH_05871 or BUPH_05872

59. Guanine aminohydrolase, EC 3.5.4.3
   H(+) + H2O + guanine ⇌ NH4(+) + 9H-xanthine  (intracellular)
   Genes: BUPH_03246

60. Urea amidohydrolase, EC 3.5.1.5
   2 H(+) + urea + H2O ⇌ CO(2) + 2 NH4(+)  (intracellular)
   Genes: BUPH_05514 or BUPH_05515 or BUPH_05516

61. (S)-ureidoglycolate amidohydrolase (decarboxylating), EC 3.5.3.19
   2 H(+) + H2O + (-)-ureidoglycolate ⇌ CO(2) + 2 NH4(+) + glyoxylate  (intracellular)
   Genes: BUPH_01972 or BUPH_03558

62. 2-oxo-4-hydroxy-4-carboxy-5-ureidoimidazoline decarboxylase, EC 4.1.1.-, 4.1.1.n1
   H(+) + 5-hydroxy-2-oxo-4-ureido-2,5-dihydro-1H-imidazole-5-carboxylate ⇌ CO(2) + Allantoin  (intracellular)
   Genes: BUPH_01970

63. (S)(+)-Allantoin racemase, EC 5.1.99.3
   Allantoin ⇌ Allantoin  (intracellular)
   Genes: BUPH_01968

64. (S)-ureidoglycolate urea-lyase (glyoxylate-forming), EC 4.3.2.3
   urea + glyoxylate ⇌ (-)-ureidoglycolate  (intracellular)
   Genes: BUPH_01408

65. Allantoate amidinohydrolase, EC 3.5.3.4
   H2O + allantoate ⇌ urea + (-)-ureidoglycolate  (intracellular)
   Genes: BUPH_01971 or BUPH_03559

66. Hypoxanthine:oxygen oxidoreductase, EC 1.17.1.4, 1.17.3.2, 1.2.3.11
   H2O + hypoxanthine + dioxygen ⇌ 9H-xanthine + hydrogen peroxide  (intracellular)
   Genes: BUPH_00214 or BUPH_00215 or BUPH_00216 or BUPH_03242 or BUPH_03243 or BUPH_04385 or BUPH_04386 or BUPH_05870 or BUPH_05871 or BUPH_05872

67. Xanthine:oxygen oxidoreductase, EC 1.17.3.2
   hydrogen peroxide + 7,9-dihydro-1H-purine-2,6,8(3H)-trione ⇌ 9H-xanthine + H2O + dioxygen  (intracellular)
   Genes: BUPH_00214 or BUPH_00215 or BUPH_00216 or BUPH_03242 or BUPH_03243 or BUPH_04385 or BUPH_04386 or BUPH_05870 or BUPH_05871 or BUPH_05872

68. ATP:GDP phosphotransferase, EC 2.7.4.6, 2.7.4.8
   H(+) + GTP + ADP ⇌ ATP + GDP(2-)  (intracellular)
   Genes: BUPH_02831 or BUPH_03452 or BUPH_06434

69. ATP:D-ribose-5-phosphate diphosphotransferase, EC 2.7.6.1
   H(+) + AMP + 5-phosphoribosyl diphosphate ⇌ ATP + D-ribose 5-phosphate  (intracellular)
   Genes: BUPH_04198

70. D-Ribose 1,5-phosphomutase, EC 5.4.2.2, 5.4.2.7
   alpha-D-ribose 1-phosphate(2-) ⇌ D-ribose 5-phosphate  (intracellular)
   Genes: BUPH_05523

71. AMP phosphoribohydrolase, EC 3.2.2.4
   adenine + D-ribose 5-phosphate ⇌ AMP + H2O  (intracellular)
   Genes: BUPH_01507

72. ADP-ribose ribophosphohydrolase, EC 3.6.1.-, 3.6.1.13, 3.6.1.21, 3.6.1.53
   H2O + ADP-D-ribose ⇌ 2 H(+) + AMP + D-ribose 5-phosphate  (intracellular)
   Genes: BUPH_05144

73. 1-(5-Phosphoribosyl)-5-amino-4-carboxyimidazole:L-aspartate ligase (ADP-forming), EC 6.3.2.6
   H(+) + (2S)-2-[5-amino-1-(5-O-phosphonato-beta-D-ribosyl)imidazole-4-carboxamido]succinate + ADP + phosphate ⇌ ATP + L-aspartate(1-) + 5-amino-1-(5-phosphonato-D-ribosyl)imidazole-4-carboxylate  (intracellular)
   Genes: BUPH_03449

74. 5-carboxyamino-1-(5-phospho-D-ribosyl)imidazole carboxymutase, EC 5.4.99.18
   5-amino-1-(5-phosphonato-D-ribosyl)imidazole-4-carboxylate ⇌ 5-carboxylatoamino-1-(5-O-phosphonato-D-ribosyl)imidazole(3-)  (intracellular)
   Genes: BUPH_03448

75. ATP:ADP phosphatransferase, EC 2.4.2.12, 2.7.4.6, 3.6.4.10
   ATP + ADP ⇌ ATP + ADP  (intracellular)
   Genes: BUPH_02831 or BUPH_03452 or BUPH_06434

76. ATP:AMP phosphotransferase, EC 2.7.4.3
   AMP + ATP ⇌ 2 ADP  (intracellular)
   Genes: BUPH_03377

77. ATP:adenosine 5'-phosphotransferase, EC 2.7.1.20, 2.7.1.74
   H(+) + AMP + ADP ⇌ adenosine + ATP  (intracellular)
   Genes: BUPH_03598 or BUPH_02272 or BUPH_04246

78. Adenosine 5'-monophosphate phosphohydrolase, EC 3.1.3.1, 3.1.3.2, 3.1.3.31, 3.1.3.5, 3.1.3.6, 3.6.1.11, 3.6.1.5, 3.6.1.9
   adenosine + phosphate ⇌ AMP + H2O  (intracellular)
   Genes: BUPH_02272 or BUPH_04246 or BUPH_03598

79. ATP:IDP phosphotransferase, EC 2.7.4.6
   H(+) + ATP + IDP ⇌ ITP(3-) + ADP  (intracellular)
   Genes: BUPH_02831

80. 5-hydroxyisourate amidohydrolase, EC 3.5.2.17
   H(+) + 5-hydroxy-2-oxo-4-ureido-2,5-dihydro-1H-imidazole-5-carboxylate ⇌ 5-hydroxyisouric acid + H2O  (intracellular)
   Genes: BUPH_01974

81. guanosine 3'-diphosphate 5'-triphosphate 5'-phosphohydrolase, EC 3.6.1.11, 3.6.1.40
   2 H(+) + guanosine 3',5'-bis(diphosphate) + phosphate ⇌ H(+) + guanosine 3'-diphosphate 5'-triphosphate + H2O  (intracellular)
   Genes: BUPH_03065

82. ATP:GTP 3'-diphosphotransferase, EC 2.7.6.5
   H(+) + AMP + guanosine 3'-diphosphate 5'-triphosphate ⇌ ATP + GTP  (intracellular)
   Genes: BUPH_02991 or BUPH_03280

83. P1,P4-bis(5'-adenosyl)-tetraphosphate nucleotidebisphosphohydrolase, EC 3.6.1.41
   2 H(+) + 2 ADP ⇌ P(1),P(4)-bis(5'-adenosyl) tetraphosphate(4-) + H2O  (intracellular)
   Genes: BUPH_04543

84. ADP:ATP adenylyltransferase, EC 2.7.7.53
   H(+) + ATP + ADP ⇌ P(1),P(4)-bis(5'-adenosyl) tetraphosphate(4-) + phosphate  (intracellular)
   Genes: BUPH_00512

85. ATP:dIDP phosphotransferase, EC 2.7.4.6
   dIDP + ATP ⇌ dITP + ADP  (intracellular)
   Genes: BUPH_02831